Acetyl-CoA biosynthesis in Flavobacterium alvei

Class: Metabolic intermediate biosynthesis. Proteins placed by automatic annotation (unreviewed entries).

Sub-pathway: acetyl-CoA from acetate
Step 1 of 2: acetate kinase (EC 2.7.2.1). Genes: ackA (C3L50_10950, A0A2S5A960)
  acetate + ATP = acetyl phosphate + ADP [RHEA:11352]
Step 2 of 2: phosphate acetyltransferase (EC 2.3.1.8). Genes: C3L50_10940 (A0A2S5A7S3)
  acetyl-CoA + phosphate = acetyl phosphate + CoA [RHEA:19521]
